# Coenzyme metabolism > iron-sulfur cluster assembly machinery > plastidial SUF system > assembly phase > SUF-SE sulfur transfer complex

Organism: Zostera marina
Source: MapMan bin assignment (PLAZA 5.0)

Coenzyme metabolism > iron-sulfur cluster assembly machinery > plastidial SUF system > assembly phase > SUF-SE sulfur transfer complex > cysteine desulfurase component NFS2 (1):
- Zosma02g07300

Coenzyme metabolism > iron-sulfur cluster assembly machinery > plastidial SUF system > assembly phase > SUF-SE sulfur transfer complex > component SUF-E1 (1):
Zosma01g28580

Coenzyme metabolism > iron-sulfur cluster assembly machinery > plastidial SUF system > assembly phase > SUF-SE sulfur transfer complex > cysteine desulfurase activator component SUF-E2/3 (1):
Zosma05g08310

Identifier: 7.11.1.1.2
Parent bin: Coenzyme metabolism > iron-sulfur cluster assembly machinery > plastidial SUF system > assembly phase
Child terms with annotated genes: Coenzyme metabolism > iron-sulfur cluster assembly machinery > plastidial SUF system > assembly phase > SUF-SE sulfur transfer complex > cysteine desulfurase component NFS2 (1); Coenzyme metabolism > iron-sulfur cluster assembly machinery > plastidial SUF system > assembly phase > SUF-SE sulfur transfer complex > component SUF-E1 (1); Coenzyme metabolism > iron-sulfur cluster assembly machinery > plastidial SUF system > assembly phase > SUF-SE sulfur transfer complex > cysteine desulfurase activator component SUF-E2/3 (1)
